# Pentose phosphate pathway - Mycobacterium liflandii
KEGG pathway mli00030
Organism: Mycobacterium liflandii (Prokaryotes > Bacteria > Actinomycetota > Mycobacterium)
Projected from a reference pathway through KEGG orthologs, so not all of it need apply to this organism.
Class: Metabolism > Carbohydrate metabolism

Pentose phosphate pathway (Pentose phosphate cycle) (module M00004, complete in this genome)
Step 1: beta-D-Glucose 6-phosphate => D-Glucono-1,5-lactone 6-phosphate. beta-D-Glucose 6-phosphate + NADP+ <=> D-Glucono-1,5-lactone 6-phosphate + NADPH + H+ (R02736, EC 1.1.1.363, 1.1.1.49). Catalysed by glucose-6-phosphate 1-dehydrogenase: zwf2 (MULP_02695), zwf1 (MULP_04546). Alternatively: beta-D-Glucose 6-phosphate + NAD+ <=> D-Glucono-1,5-lactone 6-phosphate + NADH + H+ (R10907, EC 1.1.1.363). Catalysed by glucose-6-phosphate 1-dehydrogenase: zwf2, zwf1.
Step 2: D-Glucono-1,5-lactone 6-phosphate => 6-Phospho-D-gluconate. D-Glucono-1,5-lactone 6-phosphate + H2O <=> 6-Phospho-D-gluconate (R02035, EC 3.1.1.31). Catalysed by 6-phosphogluconolactonase: devB (MULP_02693).
Step 3: 6-Phospho-D-gluconate => D-Ribulose 5-phosphate. 6-Phospho-D-gluconate + NADP+ <=> D-Ribulose 5-phosphate + CO2 + NADPH + H+ (R01528, EC 1.1.1.44). Catalysed by 6-phosphogluconate dehydrogenase: gnd2 (MULP_04545). Alternatively: 6-Phospho-D-gluconate + NAD+ <=> D-Ribulose 5-phosphate + CO2 + NADH + H+ (R10221, EC 1.1.1.343). Catalysed by 6-phosphogluconate dehydrogenase: gnd2.
Step 4: D-Ribulose 5-phosphate <=> D-Xylulose 5-phosphate (R01529, EC 5.1.3.1). Catalysed by ribulose-phosphate 3-epimerase: rpe (MULP_02948).
Step 5: From the product of step 3: D-Ribulose 5-phosphate <=> D-Ribose 5-phosphate. D-Ribose 5-phosphate <=> D-Ribulose 5-phosphate (R01056, EC 5.3.1.6). Catalysed by ribose 5-phosphate isomerase B: rpiB (MULP_04049).
Step 6: D-Ribose 5-phosphate + D-Xylulose 5-phosphate <=> Sedoheptulose 7-phosphate + D-Glyceraldehyde 3-phosphate. Sedoheptulose 7-phosphate + D-Glyceraldehyde 3-phosphate <=> D-Ribose 5-phosphate + D-Xylulose 5-phosphate (R01641, EC 2.2.1.1). Catalysed by transketolase: tkt (MULP_02697).
Step 7: Sedoheptulose 7-phosphate + D-Glyceraldehyde 3-phosphate <=> D-Erythrose 4-phosphate + D-Fructose 6-phosphate (R08575, EC 2.2.1.2). Catalysed by transaldolase: tal (MULP_02696).
Step 8: D-Erythrose 4-phosphate + D-Xylulose 5-phosphate <=> D-Fructose 6-phosphate + D-Glyceraldehyde 3-phosphate. D-Fructose 6-phosphate + D-Glyceraldehyde 3-phosphate <=> D-Erythrose 4-phosphate + D-Xylulose 5-phosphate (R01067, EC 2.2.1.1). Catalysed by transketolase: tkt.
Step 9: D-Fructose 6-phosphate <=> alpha-D-Glucose 6-phosphate. alpha-D-Glucose 6-phosphate <=> D-Fructose 6-phosphate (R13199, EC 5.3.1.9). Catalysed by glucose-6-phosphate isomerase: pgi (MULP_04774).
Step 10: alpha-D-Glucose 6-phosphate <=> beta-D-Glucose 6-phosphate (R02739, EC 5.3.1.9). Catalysed by glucose-6-phosphate isomerase: pgi.

Formaldehyde assimilation, ribulose monophosphate pathway (module M00345, partly present)
Step 1: D-Ribulose 5-phosphate + Formaldehyde <=> D-arabino-Hex-3-ulose 6-phosphate. Reaction R05338. No gene is listed for this step.
Step 2: D-arabino-Hex-3-ulose 6-phosphate <=> D-Fructose 6-phosphate. Reaction R05339. No gene is listed for this step.
Step 3: D-Fructose 6-phosphate => D-Fructose 1,6-bisphosphate. ATP + D-Fructose 6-phosphate <=> ADP + D-Fructose 1,6-bisphosphate (R00756, EC 2.7.1.11). Catalysed by 6-phosphofructokinase 2: pfkB_1 (MULP_03732); ATP-dependent phosphofructokinase / diphosphate-dependent phosphofructokinase: pfkA (MULP_01856), pfkA_1 (MULP_03675).
Step 4: D-Fructose 1,6-bisphosphate <=> D-Glyceraldehyde 3-phosphate. D-Fructose 1,6-bisphosphate <=> Glycerone phosphate + D-Glyceraldehyde 3-phosphate (R01068, EC 4.1.2.13). Catalysed by fructose-bisphosphate aldolase, class II: fba (MULP_00658).

Further reactions
  D-Ribose 5-phosphate <=> 5-Phospho-alpha-D-ribose 1-diphosphate. ATP + D-Ribose 5-phosphate <=> AMP + 5-Phospho-alpha-D-ribose 1-diphosphate (R01049, EC 2.7.6.1). Catalysed by ribose-phosphate pyrophosphokinase: prsA (MULP_04684).
  D-Xylulose 5-phosphate => D-Glyceraldehyde 3-phosphate. D-Xylulose 5-phosphate + Orthophosphate <=> Acetyl phosphate + D-Glyceraldehyde 3-phosphate + H2O (R01621, EC 4.1.2.9). Catalysed by xylulose-5-phosphate/fructose-6-phosphate phosphoketolase: xfp (MULP_02495).
  D-Fructose 6-phosphate <=> D-Fructose 1,6-bisphosphate. Diphosphate + D-Fructose 6-phosphate <=> Orthophosphate + D-Fructose 1,6-bisphosphate (R00764, EC 2.7.1.90). Catalysed by ATP-dependent phosphofructokinase / diphosphate-dependent phosphofructokinase: pfkA, pfkA_1.
  D-Fructose 1,6-bisphosphate => D-Fructose 6-phosphate. D-Fructose 1,6-bisphosphate + H2O <=> D-Fructose 6-phosphate + Orthophosphate (R00762, EC 3.1.3.11). Catalysed by fructose-1,6-bisphosphatase II: glpX (MULP_04583).
  alpha-D-Glucose 6-phosphate <=> beta-D-Fructose 6-phosphate (R02740, EC 5.3.1.9). Catalysed by glucose-6-phosphate isomerase: pgi.
  D-Gluconic acid => 6-Phospho-D-gluconate. ATP + D-Gluconic acid <=> ADP + 6-Phospho-D-gluconate (R01737, EC 2.7.1.12). Catalysed by gluconokinase: MULP_02803.
  alpha-D-Ribose 1-phosphate <=> D-Ribose 5-phosphate (R01057, EC 5.4.2.2). Catalysed by phosphoglucomutase: pgmA (MULP_01726).
  2-Deoxy-D-ribose 5-phosphate <=> D-Glyceraldehyde 3-phosphate. 2-Deoxy-D-ribose 5-phosphate <=> D-Glyceraldehyde 3-phosphate + Acetaldehyde (R01066, EC 4.1.2.4). Catalysed by deoxyribose-phosphate aldolase: deoC (MULP_00820).

Modules complete in this genome
  Pentose phosphate pathway (Pentose phosphate cycle) (M00004)
  PRPP biosynthesis, ribose-5P => PRPP (M00005)
  Pentose phosphate pathway, oxidative phase, glucose-6P => ribulose-5P (M00006)
  Pentose phosphate pathway, non-oxidative phase, fructose-6P => ribose-5P (M00007)
